Propanoate degradation in Vreelandella arcis

Class: Organic acid metabolism. Proteins placed by automatic annotation (unreviewed entries).

Member: aconitate hydratase (EC 4.2.1.3); 2-methylisocitrate dehydratase (EC 4.2.1.99). Genes: SAMN04487951_109170 (A0A1H0F9F7)
  citrate = D-threo-isocitrate [RHEA:10336]
  (2S,3R)-3-hydroxybutane-1,2,3-tricarboxylate = 2-methyl-cis-aconitate + H2O [RHEA:17941]
Member: methylisocitrate lyase (EC 4.1.3.30). Genes: prpB (SAMN04487951_11128, A0A1H0G037)
  (2S,3R)-3-hydroxybutane-1,2,3-tricarboxylate = pyruvate + succinate [RHEA:16809]
Member: 2-methylcitrate dehydratase (EC 4.2.1.79). Genes: SAMN04487951_11124 (A0A1H0FZQ5)
  (2S,3S)-2-methylcitrate = 2-methyl-cis-aconitate + H2O [RHEA:17725]
